AGORA2 Enterobacter cloacae ERR2221156: Pyruvate metabolism
Organism: Enterobacter cloacae ERR2221156
25 reactions and 38 genes.

- Aminoacetaldehyde + H2O + NAD+ <=> Glycine + 2 H+ + NADH in the cytosol. aldehyde dehydrogenase (aminoacetaldehyde, nad[c]) (EC 1.2.1.3), encoded by ERR2221156.contigs.RAST.CDS.4442. MetaNetX MNXR27865.
- (R)-Acetoin + NAD+ => Diacetyl + H+ + NADH in the cytosol. acetoin dehydrogenase (EC 1.1.1.5), encoded by ERR2221156.contigs.RAST.CDS.2930. MetaNetX MNXR15024.
- CO2 + NADH + Succinyl-CoA => 2-Oxoglutarate + CoA + NAD+ in the cytosol. 2-Oxogluterate synthase (EC 1.2.4.2, 1.8.1.4, 2.3.1.61), encoded by ERR2221156.contigs.RAST.CDS.642 or ERR2221156.contigs.RAST.CDS.643. MetaNetX MNXR595.
- D-Glyceraldehyde + H+ + NADH <=> Glycerol + NAD+ in the cytosol. alcohol dehydrogenase (glycerol) (EC 1.1.1.1), encoded by ERR2221156.contigs.RAST.CDS.686 or ERR2221156.contigs.RAST.CDS.2003 or ERR2221156.contigs.RAST.CDS.4745 or ERR2221156.contigs.RAST.CDS.3526. MetaNetX MNXR68334.
- H2O + (S)-lactaldehyde + NAD+ => 2 H+ + L-lactate + NADH in the cytosol. Lactaldehyde Dehydrogenase (EC 1.2.1.22), encoded by ERR2221156.contigs.RAST.CDS.489 or ERR2221156.contigs.RAST.CDS.2446 or ERR2221156.contigs.RAST.CDS.2747. Rhea 14280; KEGG R01446; MetaNetX MNXR101018.
- 2 Ferricytochrome c + L-lactate => 2 Ferrocytochrome C + 2 H+ + Pyruvate in the cytosol. L-Lactate dehydrogenase, irreversible, encoded by ERR2221156.contigs.RAST.CDS.506.
- D-lactate + NAD+ <=> H+ + NADH + Pyruvate in the cytosol. D-Lactate Dehydrogenase (EC 1.1.1.28), encoded by ERR2221156.contigs.RAST.CDS.95 or ERR2221156.contigs.RAST.CDS.2696. Rhea 16372; KEGG R00704; MetaNetX MNXR101037.
- CoA + Pyruvate => Acetyl-CoA + Formate in the cytosol. pyruvate formate lyase (EC 2.3.1.54), encoded by (ERR2221156.contigs.RAST.CDS.1311 or ERR2221156.contigs.RAST.CDS.2924 or ERR2221156.contigs.RAST.CDS.403 or ERR2221156.contigs.RAST.CDS.2057 or ERR2221156.contigs.RAST.CDS.4652 or ERR2221156.contigs.RAST.CDS.2875) or (ERR2221156.contigs.RAST.CDS.2925 or ERR2221156.contigs.RAST.CDS.402 or ERR2221156.contigs.RAST.CDS.1310 or ERR2221156.contigs.RAST.CDS.2056). MetaNetX MNXR4175.
- Acetaldehyde + CoA + NAD+ <=> Acetyl-CoA + H+ + NADH in the cytosol. acetaldehyde dehydrogenase (acetylating) (EC 1.2.1.10), encoded by ERR2221156.contigs.RAST.CDS.3526. MetaNetX MNXR353.
- Acetyl-CoA + Carboxybiotin-carboxyl-carrier protein => Holocarboxylase (biotin covalent bound to Lys residue of apoC) + Malonyl-CoA in the cytosol. Acetyl-CoA:carbon-dioxide ligase (ADP-forming) (EC 6.4.1.2), encoded by ERR2221156.contigs.RAST.CDS.2380 and ERR2221156.contigs.RAST.CDS.2602. MetaNetX MNXR48676.
- Acetyl-CoA + CO2 + Reduced ferredoxin <=> CoA + Oxidized ferredoxin + H+ + Pyruvate in the cytosol. Pyruvate-flavodoxin oxidoreductase (EC 1.2.7.-) (EC 1.2.7.1), encoded by ERR2221156.contigs.RAST.CDS.3674. MetaNetX MNXR84837.
- H2O + Pyruvate + Ubiquinone-8 => Acetate + CO2 + Ubiquinol-8 in the cytosol. pyruvate oxidase (EC 1.2.2.2), encoded by ERR2221156.contigs.RAST.CDS.1241. MetaNetX MNXR55841.
- Acetate + ATP <=> Acetyl phosphate + ADP in the cytosol. acetate kinase (EC 2.7.2.1), encoded by ERR2221156.contigs.RAST.CDS.2577 or ERR2221156.contigs.RAST.CDS.4653. MetaNetX MNXR390.
- Acetyl phosphate + H2O => Acetate + H+ + phosphate in the cytosol. acylphosphatase (2) (EC 3.6.1.7), encoded by ERR2221156.contigs.RAST.CDS.2117. MetaNetX MNXR461.
- Acetyl-CoA + phosphate <=> Acetyl phosphate + CoA in the cytosol. phosphotransacetylase (EC 2.3.1.8), encoded by ERR2221156.contigs.RAST.CDS.2578. MetaNetX MNXR4502.
- H+ + Pyruvate => Acetaldehyde + CO2 in the cytosol. pyruvate decarboxylase (EC 4.1.1.1), encoded by ERR2221156.contigs.RAST.CDS.2640. MetaNetX MNXR4550.
- L-lactate + Ubiquinone-8 => Pyruvate + Ubiquinol-8 in the cytosol. L-Lactate dehydrogenase (ubiquinone) (EC 1.1.2.3), encoded by ERR2221156.contigs.RAST.CDS.506. MetaNetX MNXR55668.
- L-lactate + Menaquinone 8 => Menaquinol 8 + Pyruvate in the cytosol. L-Lactate dehydrogenase (menaquinone) (EC 1.1.2.3), encoded by ERR2221156.contigs.RAST.CDS.506. MetaNetX MNXR69304.
- L-malate + NADP+ => CO2 + NADPH + Pyruvate in the cytosol. Malic Enzyme (NADP) (EC 1.1.1.40), encoded by ERR2221156.contigs.RAST.CDS.149. Rhea 18256; KEGG R00216; MetaNetX MNXR101443.
- Dihydroxyacetone phosphate => methylglyoxal + phosphate in the cytosol. Methylglyoxal Synthase (EC 4.2.3.3), encoded by ERR2221156.contigs.RAST.CDS.2112. Rhea 17940; KEGG R01016; MetaNetX MNXR101551.
- Reduced glutathione + methylglyoxal => (R)-S-lactoylglutathionate(1-) in the cytosol. Lactoylglutathione Lyase (EC 4.4.1.5), encoded by ERR2221156.contigs.RAST.CDS.3852. Rhea 19072; KEGG R02530; MetaNetX MNXR100355.
- H2O + (R)-S-lactoylglutathionate(1-) => Reduced glutathione + H+ + D-lactate in the cytosol. Hydroxyacylglutathione Hydrolase (EC 3.1.2.6), encoded by ERR2221156.contigs.RAST.CDS.3196. Rhea 25248; KEGG R01736; MetaNetX MNXR100353.
- 2 Ferricytochrome c + D-lactate => 2 Ferrocytochrome C + 2 H+ + Pyruvate in the cytosol. D-Lactate dehydrogenase irreversible (EC 1.1.2.4, 1.1.2.5), encoded by ERR2221156.contigs.RAST.CDS.95 or ERR2221156.contigs.RAST.CDS.2696. MetaNetX MNXR68632.
- D-lactate + Ubiquinone-8 => Pyruvate + Ubiquinol-8 in the cytosol. D-lactate dehydrogenase (EC 1.1.2.4), encoded by ERR2221156.contigs.RAST.CDS.2696 or ERR2221156.contigs.RAST.CDS.95. MetaNetX MNXR69308.
- H+ + Oxaloacetate + phosphate <=> CO2 + H2O + Phosphoenolpyruvate in the cytosol. phosphoenolpyruvate carboxylase, reversible (EC 4.1.1.31), encoded by ERR2221156.contigs.RAST.CDS.399. MetaNetX MNXR4381.